Organism: Chloroflexus aggregans DSM 9485. Proteins placed by automatic annotation (unreviewed entries).

Member: methylenetetrahydrofolate reductase (NADH) (EC 1.5.1.54); methylenetetrahydrofolate reductase [NAD(P)H] (EC 1.5.1.20). Genes: Cagg_1947 (B8GBM5)
  (6S)-5-methyl-5,6,7,8-tetrahydrofolate + NAD(+) = (6R)-5,10-methylene-5,6,7,8-tetrahydrofolate + NADH + H(+) [RHEA:19821]

Pathway: tetrahydrofolate interconversion (one-carbon metabolism) in Chloroflexus aggregans DSM 9485.
